Pathway: Cysteine and methionine metabolism - Fervidicoccus fontis
KEGG pathway ffo00270
Organism: Fervidicoccus fontis (Prokaryotes > Archaea > Thermoproteota > Fervidicoccus)
The steps and any description are KEGG's general ones. This genome's genes are matched to them by orthology.
Class: Metabolism > Amino acid metabolism

Cysteine and methionine are sulfur-containing amino acids. Cysteine is synthesized from serine through different pathways in different organism groups. In bacteria and plants, cysteine is converted from serine (via acetylserine) by transfer of hydrogen sulfide. In animals, methionine-derived homocysteine is used as sulfur source and its condensation product with serine (cystathionine) is converted to cysteine. Cysteine is metabolized to pyruvate in multiple routes. Methionine is an essential amino acid, which animals cannot synthesize. In bacteria and plants, methionine is synthesized from aspartate. S-Adenosylmethionine (SAM), synthesized from methionine and ATP, is a methyl group donor in many important transfer reactions including DNA methylation for regulation of gene expression. SAM may also be used to regenerate methionine in the methionine salvage pathway.

## Methionine degradation (module M00035, partly present)
(1) L-Methionine => S-Adenosyl-L-methionine. Orthophosphate + Diphosphate + S-Adenosyl-L-methionine <=> ATP + L-Methionine + H2O (R00177, EC 2.5.1.6). Catalysed by S-adenosylmethionine synthetase: FFONT_0294.
(2) S-Adenosyl-L-methionine => S-Adenosyl-L-homocysteine. S-Adenosyl-L-methionine + DNA cytosine <=> S-Adenosyl-L-homocysteine + 5-Methylcytosine in DNA (R04858, EC 2.1.1.37). Catalysed by DNA (cytosine-5)-methyltransferase 1: FFONT_0830.
(3) S-Adenosyl-L-homocysteine => L-Homocysteine. S-Adenosyl-L-homocysteine + H2O <=> Adenosine + L-Homocysteine (R00192, EC 3.13.2.1). Catalysed by adenosylhomocysteinase: FFONT_0782.
(4) L-Serine + L-Homocysteine => L-Cystathionine. Reaction R01290. No gene is listed for this step.

## Further reactions
- S-Adenosyl-L-methionine => S-Adenosylmethioninamine. S-Adenosyl-L-methionine + H+ <=> S-Adenosylmethioninamine + CO2 (R00178, EC 4.1.1.50). Catalysed by S-adenosylmethionine decarboxylase: FFONT_0335, FFONT_1385.
- S-Adenosylmethioninamine => 5'-Methylthioadenosine. S-Adenosylmethioninamine + Putrescine <=> 5'-Methylthioadenosine + Spermidine (R01920, EC 2.5.1.16). Catalysed by spermidine synthase: FFONT_1118.
- 5'-Methylthioadenosine => S-Methyl-5-thio-D-ribose 1-phosphate. 5'-Methylthioadenosine + Orthophosphate <=> Adenine + S-Methyl-5-thio-D-ribose 1-phosphate (R01402, EC 2.4.2.28). Catalysed by 5'-methylthioadenosine phosphorylase: FFONT_0244, FFONT_0413.
- L-Cystathionine => L-Homocysteine. L-Cystathionine + H2O <=> L-Homocysteine + Ammonia + Pyruvate (R01286, EC 4.4.1.13). Catalysed by cysteine-S-conjugate beta-lyase: FFONT_0679.
- 5'-Methylthioadenosine => 5'-S-Methyl-5'-thioinosine. 5'-Methylthioadenosine + H2O <=> 5'-S-Methyl-5'-thioinosine + Ammonia (R09660, EC 3.5.4.31). Catalysed by 5-methylthioadenosine/S-adenosylhomocysteine deaminase: FFONT_0337.
- L-Aspartate 4-semialdehyde => L-Homocysteine. Hydrogen sulfide + L-Aspartate 4-semialdehyde + 2 Reduced ferredoxin + 2 H+ <=> L-Homocysteine + H2O + 2 Oxidized ferredoxin (R12505, EC 2.8.1.16). Catalysed by L-aspartate semialdehyde sulfurtransferase ferredoxin: FFONT_1376.
- S-Inosyl-L-homocysteine => S-Adenosyl-L-homocysteine. S-Adenosyl-L-homocysteine + H2O <=> S-Inosyl-L-homocysteine + Ammonia (R00193, EC 3.5.4.28). Catalysed by 5-methylthioadenosine/S-adenosylhomocysteine deaminase: FFONT_0337.
- L-Cysteine <=> Pyruvate. L-Cysteine + H2O <=> Hydrogen sulfide + Pyruvate + Ammonia (R00782, EC 4.4.1.13). Catalysed by cysteine-S-conjugate beta-lyase: FFONT_0679.
- 3-Sulfino-L-alanine => 3-Sulfinylpyruvate. 3-Sulfino-L-alanine + 2-Oxoglutarate <=> 3-Sulfinylpyruvate + L-Glutamate (R02619, EC 2.6.1.1). Catalysed by aspartate aminotransferase: FFONT_0887.
- L-Cysteine <=> Mercaptopyruvate. L-Cysteine + 2-Oxoglutarate <=> Mercaptopyruvate + Glutamate (R00896, EC 2.6.1.1). Catalysed by aspartate aminotransferase: FFONT_0887.
- L-Cysteate <=> 3-Sulfopyruvate. L-Cysteate + 2-Oxoglutarate <=> 3-Sulfopyruvate + L-Glutamate (R02433, EC 2.6.1.1). Catalysed by aspartate aminotransferase: FFONT_0887.
- L-Cystine => Thiocysteine. L-Cystine + H2O <=> Pyruvate + Ammonia + Thiocysteine (R02408, EC 4.4.1.13). Catalysed by cysteine-S-conjugate beta-lyase: FFONT_0679.
